Hypericibacter-adhaerens (paromita98/RECONSTRUCTION-OF-GENOME-SCALE-METABOLIC-MODEL): succinate to cytochrome c oxidase via plastocyanin
Organism: Hypericibacter adhaerens
7 reactions and 7 genes.

1. Ferrocytochrome-c:oxygen oxidoreductase, EC 1.9.3.1
   4 H+ + O2 + 4 Cytochrome c2+ → 2 H2O + 4 Cytochrome c3+  (cytosol)
   Genes: (NZ_CP042582_1_751899_753356 or NZ_CP042582_1_861185_862786) and (NZ_CP042582_1_753386_754063 or NZ_CP042582_1_860386_861090) and NZ_CP042582_1_864673_865464

2. fumarate reductase, EC 1.3.5.1
   Fumarate + Menaquinol 8 → Succinate + Menaquinone 8  (cytosol)
   Genes: NZ_CP042582_1_5242369_5241689 or NZ_CP042582_1_5247734_5245953

3. fumarate reductase complex (i.e. FRD, involved in anaerobic respiration, repressed in aerobic respiration), EC 1.3.5.1
   Succinate + Ubiquinone-8 → Fumarate + Ubiquinol-8  (cytosol)
   Genes: NZ_CP042582_1_5242369_5241689 or NZ_CP042582_1_5247734_5245953

4. fumarate reductase, EC 1.3.5.1
   Fumarate + 2-Demethylmenaquinol 8 → Succinate + 2-Demethylmenaquinone 8  (cytosol)
   Genes: NZ_CP042582_1_5242369_5241689 or NZ_CP042582_1_5247734_5245953

5. Succinic dehydrogenase, EC 1.3.5.1
   Succinate + Ubiquinone-6 → Fumarate + Ubiquinol-6  (cytosol)
   Genes: NZ_CP042582_1_5242369_5241689 or NZ_CP042582_1_5247734_5245953

6. succinate dehydrogenase (menaquinol 7:0 proton), EC 1.3.5.1
   Fumarate [cytosol] + mql7 [extracellular space] ⇌ Succinate [cytosol] + Menaquinone 7 [extracellular space]
   Genes: NZ_CP042582_1_5242369_5241689 or NZ_CP042582_1_5247734_5245953

7. succinate dehydrogenase (methylmenaquinol 7: 0proton), EC 1.3.5.1
   Fumarate [cytosol] + methymenaquinol 7 [extracellular space] → Succinate [cytosol] + methylmenaquinone 7 [extracellular space]
   Genes: NZ_CP042582_1_5242369_5241689 or NZ_CP042582_1_5247734_5245953